Translation factors in Humisphaera borealis M1803

Genome GCF_015169395.1 (Planctomycetota); 11 of 21 orthologous groups present.

- TufA, Translation elongation factor EF-Tu, a GTPase (COG0050): IPV69_RS10510 (WP_206295066.1, 403 aa), IPV69_RS23820 (WP_206292228.1, 398 aa)
- Pth, Peptidyl-tRNA hydrolase (COG0193; EC 3.1.1.29): IPV69_RS16425 (WP_206290774.1, 201 aa)
  an N-acyl-L-alpha-aminoacyl-tRNA + H2O = an N-acyl-L-amino acid + a tRNA + H(+)
- PrfA, Protein chain release factor RF1 (COG0216): IPV69_RS11055 (WP_206295167.1, 169 aa), IPV69_RS13380 (WP_206295619.1, 368 aa)
- Efp, Translation elongation factor P (EF-P)/translation initiation factor 5A (eIF-5A) (COG0231): IPV69_RS22155 (WP_206291908.1, 184 aa)
- Tsf, Translation elongation factor EF-Ts (COG0264): IPV69_RS01895 (WP_206293221.1, 270 aa)
- InfC, Translation initiation factor IF-3 (COG0290): IPV69_RS13055 (WP_206295647.1, 294 aa)
- InfA, Translation initiation factor IF-1 (COG0361): IPV69_RS13485 (WP_206290200.1, 73 aa)
- FusA, Translation elongation factor EF-G, a GTPase (COG0480): IPV69_RS13785 (WP_206290260.1, 693 aa), IPV69_RS26675 (WP_206292780.1, 730 aa)
- InfB, Translation initiation factor IF-2, a GTPase (COG0532): IPV69_RS05560 (WP_206293926.1, 1004 aa)
- PrfB, Protein chain release factor PrfB (COG1186): IPV69_RS09520 (WP_206294871.1, 345 aa), IPV69_RS17825 (WP_206291074.1, 154 aa)
- PrfC, Peptide chain release factor RF-3 (COG4108): IPV69_RS09360 (WP_206294839.1, 533 aa)
Not found in this genome: SUI1 (COG0023), SUI2 (COG1093), GCD2 (COG1184), eRF1 (COG1503), GCD7 (COG1601), TIF6 (COG1976), EFB1 (COG2092), SelB (COG3276), TEF1 (COG5256), GCD11 (COG5257)
